# Starch and sucrose metabolism - Mycolicibacterium celeriflavum
KEGG pathway mcee00500
Organism: Mycolicibacterium celeriflavum (Prokaryotes > Bacteria > Actinomycetota > Mycolicibacterium)
Genes are placed on KEGG's reference pathway by orthology. The organism may not use every step.
Only part of this genome's gene assignments is listed here.
Class: Metabolism > Carbohydrate metabolism

Glycogen biosynthesis, glucose-1P => glycogen/starch (module M00854, complete in this genome)
Step 1: D-Glucose 1-phosphate => UDP-glucose. UTP + D-Glucose 1-phosphate <=> Diphosphate + UDP-glucose (R00289, EC 2.7.7.9). Catalysed by UTP--glucose-1-phosphate uridylyltransferase: MCEL_35580, galU (MCEL_42450).
Step 2: UDP-glucose => Amylose. UDP-glucose + Amylose <=> UDP + Amylose (R00292, EC 2.4.1.11). Catalysed by glycogen synthase: MCEL_16930.
Step 3: From the substrate of step 1: D-Glucose 1-phosphate => ADP-glucose. ATP + D-Glucose 1-phosphate <=> Diphosphate + ADP-glucose (R00948, EC 2.7.7.27). Catalysed by glucose-1-phosphate adenylyltransferase: glgC (MCEL_45300).
Step 4: ADP-glucose => Amylose. Reaction R02421.
Step 5: Amylose <=> Starch (R02110, EC 2.4.1.18). Catalysed by 1,4-alpha-glucan branching enzyme: glgB (MCEL_46890); 1,4-alpha-glucan branching enzyme: MCEL_16920.

Trehalose biosynthesis, D-glucose-1P => trehalose (module M00565, partly present)
Step 1: D-Glucose 1-phosphate => ADP-glucose. Reaction R00948 (glgC), as in step 3 of module M00854.
Step 2: ADP-glucose => Amylose. Reaction R02421.
Step 3: Amylose => Starch. Reaction R02110 (glgB, MCEL_16920), as in step 5 of module M00854.
Step 4: Starch => Maltodextrin. Starch + n H2O <=> (n+1) Maltodextrin (R11261, EC 3.2.1.68). Catalysed by isoamylase: glgX_1 (MCEL_10490), glgX_2 (MCEL_30620).
Step 5: Maltodextrin <=> 1-alpha-D-[(1->4)-alpha-D-Glucosyl](n-1)-alpha-D-glucopyranoside (R01824, EC 5.4.99.15). Catalysed by (1->4)-alpha-D-glucan 1-alpha-D-glucosylmutase: treY (MCEL_10500).
Step 6: 1-alpha-D-[(1->4)-alpha-D-Glucosyl](n-1)-alpha-D-glucopyranoside => alpha,alpha-Trehalose. 1-alpha-D-[(1->4)-alpha-D-Glucosyl](n-1)-alpha-D-glucopyranoside + H2O <=> alpha,alpha-Trehalose + Maltodextrin (R11256, EC 3.2.1.141). Catalysed by maltooligosyltrehalose trehalohydrolase: treZ (MCEL_10510).

Glycogen degradation, glycogen => glucose-6P (module M00855, partly present)
Step 1: Starch => D-Glucose 1-phosphate. Starch + Orthophosphate <=> Amylose + D-Glucose 1-phosphate (R02111, EC 2.4.1.1). Catalysed by glycogen phosphorylase: MCEL_46910; 4-alpha-glucanotransferase: malQ (MCEL_08510).
Step 2: D-Glucose 1-phosphate <=> D-Glucose 6-phosphate (R08639, EC 5.4.2.2). Catalysed by phosphoglucomutase: pgm (MCEL_18110).

Further reactions
  D-Glucose => D-Glucose 6-phosphate. ATP + D-Glucose <=> ADP + D-Glucose 6-phosphate (R00299, EC 2.7.1.2). Catalysed by glucokinase: MCEL_23570.
  alpha,alpha-Trehalose => D-Glucose. alpha,alpha-Trehalose + H2O <=> 2 D-Glucose (R00010, EC 3.2.1.28). Catalysed by alpha,alpha-trehalase: MCEL_02230.
  D-Glucose 6-phosphate <=> D-Fructose 6-phosphate (R00771, EC 5.3.1.9). Catalysed by glucose-6-phosphate isomerase: pgi (MCEL_42040).
  UDP-glucose + D-Glucose 6-phosphate => alpha,alpha'-Trehalose 6-phosphate. UDP-glucose + alpha-D-Glucose 6-phosphate <=> UDP + alpha,alpha'-Trehalose 6-phosphate (R02737, EC 2.4.1.15). Catalysed by trehalose 6-phosphate synthase: otsA (MCEL_38710).
  alpha,alpha'-Trehalose 6-phosphate => alpha,alpha-Trehalose. alpha,alpha'-Trehalose 6-phosphate + H2O <=> alpha,alpha-Trehalose + Orthophosphate (R02778, EC 3.1.3.12). Catalysed by trehalose 6-phosphate phosphatase: otsB (MCEL_37670).
  D-Glucose 1-phosphate + ADP-glucose => alpha-Maltose 1-phosphate. ADP-glucose + D-Glucose 1-phosphate <=> ADP + alpha-Maltose 1-phosphate (R11530, EC 2.4.1.342). Catalysed by alpha-maltose-1-phosphate synthase: MCEL_45290.
  alpha-Maltose 1-phosphate => Amylose. alpha-Maltose 1-phosphate + Amylose(n) <=> Orthophosphate + Amylose(n+2) (R09994, EC 2.4.99.16). Catalysed by starch synthase (maltosyl-transferring): glgE (MCEL_46900).
  Cellobiose => D-Glucose. Cellobiose + H2O <=> 2 D-Glucose (R00306, EC 3.2.1.21). Catalysed by beta-glucosidase: MCEL_31690.
  Cellulose => Cellodextrin. Cellulose + H2O <=> Cellulose + Cellodextrin (R11307, EC 3.2.1.4). Catalysed by endoglucanase: celA1 (MCEL_31430).
  Cellodextrin => Cellobiose + D-Glucose. Cellodextrin + (n-2) H2O <=> (n-2) D-Glucose + Cellobiose (R02887, EC 3.2.1.21). Catalysed by beta-glucosidase: MCEL_31690.
  Cellodextrin <=> Cellobiose (R11308, EC 3.2.1.4). Catalysed by endoglucanase: celA1.
  Starch <=> Dextrin + Maltose (R02112, EC 3.2.1.1, 3.2.1.133). Catalysed by cyclomaltodextrinase / maltogenic alpha-amylase / neopullulanase: MCEL_07780; maltose alpha-D-glucosyltransferase / alpha-amylase: treS (MCEL_30650).
  Maltose => D-Glucose. Maltose + H2O <=> 2 D-Glucose (R00028, EC 3.2.1.20). Catalysed by alpha-glucosidase: MCEL_01480.
  Maltose <=> alpha,alpha-Trehalose (R01557, EC 5.4.99.16). Catalysed by maltose alpha-D-glucosyltransferase / alpha-amylase: treS.
  Maltose => D-Glucose + Amylose. Amylose + n D-Glucose <=> n Maltose (R05196, EC 2.4.1.25). Catalysed by 4-alpha-glucanotransferase: malQ.
  Maltose => alpha-Maltose 1-phosphate. ATP + Maltose <=> ADP + alpha-Maltose 1-phosphate (R09945, EC 2.7.1.175). Catalysed by maltokinase: mak (MCEL_30640).
  Cyclomaltodextrin => Maltodextrin. Cyclomaltodextrin + H2O <=> Maltodextrin (R03122, EC 3.2.1.54). Catalysed by cyclomaltodextrinase / maltogenic alpha-amylase / neopullulanase: MCEL_07780.
  Maltodextrin => Maltose. Maltodextrin + H2O <=> Maltose (R11262, EC 3.2.1.1, 3.2.1.133). Catalysed by cyclomaltodextrinase / maltogenic alpha-amylase / neopullulanase: MCEL_07780; maltose alpha-D-glucosyltransferase / alpha-amylase: treS.
  Sucrose => D-Glucose + D-Fructose. Sucrose + H2O <=> D-Fructose + D-Glucose (R00801, EC 3.2.1.20). Catalysed by alpha-glucosidase: MCEL_01480.
  D-Fructose => D-Fructose 6-phosphate. ATP + D-Fructose <=> ADP + D-Fructose 6-phosphate (R00760, EC 2.7.1.4). Catalysed by fructokinase: MCEL_41750.
  beta-D-Glucoside => D-Glucose. beta-D-Glucoside + H2O <=> D-Glucose + ROH (R03527, EC 3.2.1.21). Catalysed by beta-glucosidase: MCEL_31690.

Modules complete in this genome
  Glycogen biosynthesis, glucose-1P => glycogen/starch (M00854)
